One subsystem of KBase model GCF_001420995.1, a genome-scale metabolic model of Pseudonocardia sp. EC080619-01: 10 reactions and 11 genes.
The model file names no subsystems; reactions are grouped by the subsystem or pathway that their identifiers have in BiGG, VMH, KEGG or MetaCyc, so a group may be only a fragment of its pathway.

reaction | equation | compartment | EC | gene rule | PMID
(S)-2-Aceto-2-hydroxybutanoate:NADP+ oxidoreductase (isomerizing) | 2-Aceto-2-hydroxybutanoate <-> (R)-3-Hydroxy-3-methyl-2-oxopentanoate | cytosol | 1.1.1.86, 5.4.99.3 | AD017_RS08150 and AD017_RS19450 | -
(R)-2,3-Dihydroxy-3-methylpentanoate:NADP+ oxidoreductase (isomerizing) | NADP + 2,3-Dihydroxy-3-methylvalerate <-> NADPH + H+ + (R)-3-Hydroxy-3-methyl-2-oxopentanoate | cytosol | 1.1.1.86 | AD017_RS08150 and AD017_RS19450 | -
L-Valine:pyruvate aminotransferase | Pyruvate + L-Valine <-> L-Alanine + 3-Methyl-2-oxobutanoate | cytosol | 2.6.1.66 | AD017_RS11395 | -
acetyl-CoA:3-methyl-2-oxobutanoate C-acetyltransferase (thioester-hydrolysing, carboxymethyl-forming) | H2O + Acetyl-CoA + 3-Methyl-2-oxobutanoate -> CoA + H+ + 2-Isopropylmalate | cytosol | 2.3.3.13, 4.1.3.12 | AD017_RS11685 | -
2-Isopropylmalate hydro-lyase | 2-Isopropylmalate <-> H2O + 2-Isopropylmaleate | cytosol | 4.2.1.33 | (AD017_RS01595 and AD017_RS19515) or (AD017_RS19510 and AD017_RS01600) or (AD017_RS19510 and AD017_RS01595 and AD017_RS01600 and AD017_RS19515) | -
3-Isopropylmalate hydro-lyase | 3-Isopropylmalate <-> H2O + 2-Isopropylmaleate | cytosol | 4.2.1.33 | (AD017_RS01595 and AD017_RS19515) or (AD017_RS19510 and AD017_RS01600) or (AD017_RS19510 and AD017_RS01595 and AD017_RS01600 and AD017_RS19515) | -
3-Isopropylmalate:NAD+ oxidoreductase | NAD + 3-Isopropylmalate <-> NADH + H+ + 2-isopropyl-3-oxosuccinate | cytosol | 1.1.1.85 | AD017_RS19465 | -
L-Isoleucine:NAD+ oxidoreductase(deaminating) | H2O + NAD + L-Isoleucine <-> NADH + NH3 + H+ + 3MOP | cytosol | 1.4.1.9 | AD017_RS15410 | -
(R)-2,3-Dihydroxy-3-methylpentanoate hydro-lyase | 2,3-Dihydroxy-3-methylvalerate -> H2O + 3MOP | cytosol | 4.2.1.9 | AD017_RS19425 | -
(R)-2,3-Dihydroxy-3-methylbutanoate:NADP+ oxidoreductase (isomerizing) | NADP + 2,3-Dihydroxy-isovalerate <-> NADPH + H+ + 2-Oxo-3-hydroxyisovalerate | cytosol | 1.1.1.86 | AD017_RS08150 and AD017_RS19450 | -

Subsystem: Valine, leucine and isoleucine biosynthesis